Regulon: LOC107786459 targets
Species: Nicotiana tabacum
Database: PlantRegMap

Genes with the motif in their promoter (1288):
ccmC, cox1, LOC107759025, LOC107759149, LOC107759150, LOC107759215, LOC107759245, LOC107759333, LOC107759416, LOC107759433, LOC107759435, LOC107759448, LOC107759501, LOC107759510, LOC107759517, LOC107759540, LOC107759553, LOC107759555, LOC107759576, LOC107759628, LOC107759656, LOC107759792, LOC107759891, LOC107759984, LOC107760006,
LOC107760054, LOC107760060, LOC107760136, LOC107760179, LOC107760224, LOC107760292, LOC107760329, LOC107760431, LOC107760496, LOC107760610, LOC107760648, LOC107760762, LOC107760972, LOC107761058, LOC107761096, LOC107761139, LOC107761211, LOC107761245, LOC107761261, LOC107761272, LOC107761333, LOC107761337, LOC107761349, LOC107761368, LOC107761390,
LOC107761553, LOC107761581, LOC107761601, LOC107761609, LOC107761612, LOC107761623, LOC107761695, LOC107761721, LOC107761754, LOC107761829, LOC107761867, LOC107761869, LOC107761885, LOC107761930, LOC107761948, LOC107761975, LOC107761980, LOC107761991, LOC107762004, LOC107762057, LOC107762086, LOC107762174, LOC107762193, LOC107762194, LOC107762208,
LOC107762237, LOC107762360, LOC107762414, LOC107762476, LOC107762546, LOC107762548, LOC107762919, LOC107763087, LOC107763195, LOC107763199, LOC107763233, LOC107763354, LOC107763513, LOC107763530, LOC107763582, LOC107763592, LOC107763698, LOC107763730, LOC107763886, LOC107763969, LOC107764002, LOC107764031, LOC107764160, LOC107764249, LOC107764405,
LOC107764520, LOC107764551, LOC107764559, LOC107764581, LOC107764594, LOC107764692, LOC107764745, LOC107764768, LOC107764868, LOC107764877, LOC107764957, LOC107765071, LOC107765187, LOC107765218, LOC107765244, LOC107765254, LOC107765280, LOC107765344, LOC107765420, LOC107765433, LOC107765499, LOC107765519, LOC107765565, LOC107765585, LOC107765656,
LOC107765657, LOC107765714, LOC107765728, LOC107765744, LOC107765810, LOC107765897, LOC107765898, LOC107765899, LOC107766077, LOC107766165, LOC107766201, LOC107766232, LOC107766438, LOC107766486, LOC107766490, LOC107766495, LOC107766506, LOC107766561, LOC107766584, LOC107766605, LOC107766620, LOC107766649, LOC107766670, LOC107766695, LOC107766801,
LOC107766926, LOC107766947, LOC107767144, LOC107767248, LOC107767252, LOC107767352, LOC107767359, LOC107767370, LOC107767372, LOC107767373, LOC107767387, LOC107767388, LOC107767401, LOC107767426, LOC107767435, LOC107767451, LOC107767545, LOC107767560, LOC107767573, LOC107767699, LOC107767748, LOC107767758, LOC107768039, LOC107768086, LOC107768129,
LOC107768136, LOC107768232, LOC107768259, LOC107768289, LOC107768385, LOC107768494, LOC107768511, LOC107768528, LOC107768580, LOC107768598, LOC107768644, LOC107768804, LOC107768883, LOC107768941, LOC107768984, LOC107769071, LOC107769080, LOC107769113, LOC107769130, LOC107769194, LOC107769268, LOC107769346, LOC107769377, LOC107769404, LOC107769419,
LOC107769440, LOC107769475, LOC107769540, LOC107769557, LOC107769617, LOC107769644, LOC107769704, LOC107769749, LOC107769859, LOC107769903, LOC107770016, LOC107770049, LOC107770192, LOC107770221, LOC107770224, LOC107770293, LOC107770310, LOC107770314, LOC107770355, LOC107770373, LOC107770397, LOC107770404, LOC107770606, LOC107770863, LOC107770893,
LOC107771062, LOC107771063, LOC107771066, LOC107771104, LOC107771134, LOC107771192, LOC107771197, LOC107771216, LOC107771234, LOC107771260, LOC107771277, LOC107771320, LOC107771355, LOC107771357, LOC107771413, LOC107771434, LOC107771466, LOC107771513, LOC107771815, LOC107771910, LOC107771988, LOC107772030, LOC107772064, LOC107772145, LOC107772149,
LOC107772150, LOC107772171, LOC107772187, LOC107772204, LOC107772272, LOC107772321, LOC107772406, LOC107772410, LOC107772556, LOC107772577, LOC107772616, LOC107773078, LOC107773087, LOC107773144, LOC107773439, LOC107773572, LOC107773805, LOC107773854, LOC107773899, LOC107773909, LOC107774099, LOC107774114, LOC107774314, LOC107774315, LOC107774407,
LOC107774438, LOC107774500, LOC107774553, LOC107774596, LOC107774621, LOC107774866, LOC107774998, LOC107775090, LOC107775144, LOC107775158, LOC107775182, LOC107775418, LOC107775441, LOC107775462, LOC107775515, LOC107775588, LOC107775603, LOC107775715, LOC107775755, LOC107775759, LOC107775880, LOC107775950, LOC107775997, LOC107776076, LOC107776268,
LOC107776274, LOC107776551, LOC107776669, LOC107776726, LOC107776727, LOC107776852, LOC107776873, LOC107776992, LOC107777004, LOC107777028, LOC107777171, LOC107777181, LOC107777396, LOC107777415, LOC107777447, LOC107777451, LOC107777478, LOC107777547, LOC107777582, LOC107777755, LOC107777798, LOC107777955, LOC107778042, LOC107778139, LOC107778171,
LOC107778366, LOC107778450, LOC107778461, LOC107778509, LOC107778568, LOC107778586, LOC107778612, LOC107778714, LOC107778857, LOC107778901, LOC107778923, LOC107778992, LOC107779017, LOC107779020, LOC107779213, LOC107779239, LOC107779243, LOC107779287, LOC107779303, LOC107779321, LOC107779325, LOC107779339, LOC107779432, LOC107779534, LOC107779564,
LOC107779574, LOC107779582, LOC107779588, LOC107779643, LOC107779823, LOC107779841, LOC107779878, LOC107779894, LOC107779919, LOC107779920, LOC107779935, LOC107780004, LOC107780135, LOC107780184, LOC107780232, LOC107780234, LOC107780295, LOC107780397, LOC107780486, LOC107780509, LOC107780623, LOC107780645, LOC107780647, LOC107780677, LOC107780715,
LOC107780750, LOC107781049, LOC107781053, LOC107781080, LOC107781147, LOC107781436, LOC107781442, LOC107781537, LOC107781558, LOC107781623, LOC107781651, LOC107781689, LOC107781696, LOC107781771, LOC107781808, LOC107781824, LOC107781972, LOC107781996, LOC107782039, LOC107782062, LOC107782117, LOC107782160, LOC107782194, LOC107782279, LOC107782380,
LOC107782385, LOC107782464, LOC107782555, LOC107782612, LOC107782676, LOC107782681, LOC107782750, LOC107782822, LOC107783094, LOC107783298, LOC107783516, LOC107783553, LOC107783642, LOC107783832, LOC107783899, LOC107783972, LOC107783993, LOC107784002, LOC107784011, LOC107784052, LOC107784053, LOC107784098, LOC107784121, LOC107784123, LOC107784197,
LOC107784220, LOC107784268, LOC107784334, LOC107784579, LOC107784680, LOC107784733, LOC107784811, LOC107784868, LOC107784935, LOC107784988, LOC107784999, LOC107785103, LOC107785356, LOC107785359, LOC107785411, LOC107785420, LOC107785443, LOC107785474, LOC107785496, LOC107785543, LOC107785599, LOC107785603, LOC107785636, LOC107785641, LOC107785660,
LOC107785675, LOC107785688, LOC107785789, LOC107785791, LOC107785798, LOC107785881, LOC107785884, LOC107785940, LOC107785949, LOC107785984, LOC107786144, LOC107786178, LOC107786195, LOC107786225, LOC107786238, LOC107786294, LOC107786337, LOC107786387, LOC107786391, LOC107786481, LOC107786508, LOC107786555, LOC107786581, LOC107786649, LOC107786656,
LOC107786687, LOC107786761, LOC107786896, LOC107786939, LOC107786995, LOC107787017, LOC107787033, LOC107787079, LOC107787179, LOC107787190, LOC107787236, LOC107787412, LOC107787420, LOC107787462, LOC107787499, LOC107787501, LOC107787523, LOC107787530, LOC107787857, LOC107787931, LOC107787938, LOC107788021, LOC107788045, LOC107788276, LOC107788333,
LOC107788477, LOC107788495, LOC107788511, LOC107788616, LOC107788675, LOC107788736, LOC107788816, LOC107788929, LOC107788933, LOC107788965, LOC107789007, LOC107789109, LOC107789152, LOC107789178, LOC107789198, LOC107789231, LOC107789305, LOC107789324, LOC107789348, LOC107789363, LOC107789616, LOC107789699, LOC107789700, LOC107789743, LOC107789783,
LOC107789807, LOC107789861, LOC107789927, LOC107789935, LOC107789940, LOC107790028, LOC107790061, LOC107790064, LOC107790088, LOC107790107, LOC107790173, LOC107790208, LOC107790299, LOC107790317, LOC107790325, LOC107790374, LOC107790437, LOC107790466, LOC107790471, LOC107790473, LOC107790485, LOC107790579, LOC107790592, LOC107790617, LOC107790633,
LOC107790664, LOC107790707, LOC107790798, LOC107790822, LOC107791051, LOC107791052, LOC107791121, LOC107791171, LOC107791183, LOC107791239, LOC107791260, LOC107791276, LOC107791359, LOC107791379, LOC107791402, LOC107791438, LOC107791455, LOC107791503, LOC107791551, LOC107791623, LOC107791629, LOC107791662, LOC107791670, LOC107791680, LOC107791682,
LOC107791789, LOC107791807, LOC107791896, LOC107792059, LOC107792067, LOC107792102, LOC107792161, LOC107792258, LOC107792297, LOC107792448, LOC107792467, LOC107792480, LOC107792555, LOC107792604, LOC107792631, LOC107792644, LOC107792771, LOC107792800, LOC107792820, LOC107792869, LOC107792918, LOC107792932, LOC107793115, LOC107793277, LOC107793337,
LOC107793374, LOC107793431, LOC107793438, LOC107793507, LOC107793524, LOC107793530, LOC107793565, LOC107793680, LOC107793698, LOC107793733, LOC107793776, LOC107793926, LOC107793929, LOC107793957, LOC107793993, LOC107794008, LOC107794013, LOC107794020, LOC107794115, LOC107794163, LOC107794190, LOC107794193, LOC107794249, LOC107794258, LOC107794280,
LOC107794328, LOC107794340, LOC107794413, LOC107794510, LOC107794511, LOC107794568, LOC107794639, LOC107794759, LOC107794802, LOC107794985, LOC107795031, LOC107795058, LOC107795098, LOC107795109, LOC107795123, LOC107795208, LOC107795376, LOC107795413, LOC107795543, LOC107795603, LOC107795642, LOC107795774, LOC107795882, LOC107796028, LOC107796088,
LOC107796128, LOC107796156, LOC107796181, LOC107796289, LOC107796303, LOC107796346, LOC107796412, LOC107796414, LOC107796430, LOC107796531, LOC107796586, LOC107796618, LOC107796623, LOC107796666, LOC107796710, LOC107796806, LOC107796814, LOC107796865, LOC107797023, LOC107797040, LOC107797101, LOC107797203, LOC107797208, LOC107797237, LOC107797284,
LOC107797302, LOC107797387, LOC107797429, LOC107797505, LOC107797529, LOC107797571, LOC107797591, LOC107797801, LOC107797851, LOC107797961, LOC107798007, LOC107798017, LOC107798024, LOC107798294, LOC107798347, LOC107798351, LOC107798595, LOC107798612, LOC107798669, LOC107798798, LOC107798936, LOC107799007, LOC107799022, LOC107799025, LOC107799121,
LOC107799153, LOC107799230, LOC107799513, LOC107799519, LOC107799614, LOC107799658, LOC107799723, LOC107799866, LOC107799984, LOC107799996, LOC107800024, LOC107800081, LOC107800298, LOC107800458, LOC107800519, LOC107800589, LOC107800619, LOC107800681, LOC107800733, LOC107800771, LOC107800966, LOC107801029, LOC107801047, LOC107801514, LOC107801550,
LOC107801612, LOC107801678, LOC107801698, LOC107801747, LOC107801767, LOC107801858, LOC107801859, LOC107801876, LOC107801886, LOC107801999, LOC107802013, LOC107802031, LOC107802061, LOC107802065, LOC107802126, LOC107802185, LOC107802219, LOC107802390, LOC107802448, LOC107802533, LOC107802834, LOC107802864, LOC107802925, LOC107802980, LOC107803098,
LOC107803205, LOC107803210, LOC107803211, LOC107803225, LOC107803262, LOC107803324, LOC107803350, LOC107803378, LOC107803501, LOC107803532, LOC107803535, LOC107803574, LOC107803609, LOC107803615, LOC107803696, LOC107803781, LOC107803783, LOC107803786, LOC107803788, LOC107803837, LOC107803847, LOC107803858, LOC107803862, LOC107804015, LOC107804036,
LOC107804092, LOC107804171, LOC107804245, LOC107804250, LOC107804352, LOC107804480, LOC107804503, LOC107804511, LOC107804549, LOC107804645, LOC107804745, LOC107804803, LOC107804839, LOC107804864, LOC107804873, LOC107805022, LOC107805071, LOC107805185, LOC107805197, LOC107805310, LOC107805314, LOC107805323, LOC107805447, LOC107805583, LOC107805607,
LOC107805657, LOC107805668, LOC107805727, LOC107805903, LOC107805905, LOC107805930, LOC107805981, LOC107806052, LOC107806071, LOC107806157, LOC107806158, LOC107806196, LOC107806207, LOC107806259, LOC107806325, LOC107806462, LOC107806580, LOC107806624, LOC107806625, LOC107806631, LOC107806754, LOC107806763, LOC107806785, LOC107806821, LOC107806839,
LOC107806964, LOC107806972, LOC107807028, LOC107807107, LOC107807234, LOC107807254, LOC107807286, LOC107807411, LOC107807425, LOC107807451, LOC107807592, LOC107807599, LOC107807621, LOC107807658, LOC107807679, LOC107807723, LOC107807728, LOC107807755, LOC107807911, LOC107807955, LOC107807968, LOC107808040, LOC107808060, LOC107808096, LOC107808192,
LOC107808205, LOC107808256, LOC107808277, LOC107808374, LOC107808458, LOC107808527, LOC107808556, LOC107808696, LOC107808730, LOC107808741, LOC107808783, LOC107808816, LOC107808821, LOC107808836, LOC107808851, LOC107808853, LOC107808865, LOC107808867, LOC107808902, LOC107808922, LOC107808968, LOC107809043, LOC107809044, LOC107809047, LOC107809074,
LOC107809091, LOC107809166, LOC107809271, LOC107809400, LOC107809443, LOC107809503, LOC107809506, LOC107809636, LOC107809660, LOC107809736, LOC107809757, LOC107809831, LOC107809862, LOC107809917, LOC107809940, LOC107809996, LOC107810015, LOC107810024, LOC107810039, LOC107810047, LOC107810054, LOC107810110, LOC107810390, LOC107810538, LOC107810552,
LOC107810586, LOC107810632, LOC107810727, LOC107810778, LOC107810801, LOC107810822, LOC107810836, LOC107810846, LOC107811033, LOC107811114, LOC107811203, LOC107811230, LOC107811233, LOC107811283, LOC107811321, LOC107811322, LOC107811634, LOC107811676, LOC107811677, LOC107811697, LOC107811845, LOC107811855, LOC107811918, LOC107811939, LOC107811985,
LOC107811994, LOC107812044, LOC107812068, LOC107812131, LOC107812179, LOC107812431, LOC107812513, LOC107812527, LOC107812528, LOC107812578, LOC107812667, LOC107812670, LOC107812717, LOC107812828, LOC107812887, LOC107813045, LOC107813099, LOC107813241, LOC107813301, LOC107813327, LOC107813442, LOC107813457, LOC107813586, LOC107813600, LOC107813630,
LOC107813730, LOC107813758, LOC107814010, LOC107814029, LOC107814034, LOC107814159, LOC107814191, LOC107814272, LOC107814276, LOC107814287, LOC107814323, LOC107814526, LOC107814707, LOC107814710, LOC107814726, LOC107814765, LOC107814773, LOC107814863, LOC107814920, LOC107815059, LOC107815061, LOC107815104, LOC107815212, LOC107815335, LOC107815336,
LOC107815366, LOC107815414, LOC107815418, LOC107815539, LOC107815566, LOC107815602, LOC107815654, LOC107815661, LOC107815680, LOC107815728, LOC107815759, LOC107815851, LOC107816062, LOC107816143, LOC107816184, LOC107816403, LOC107816417, LOC107816458, LOC107816465, LOC107816613, LOC107816647, LOC107816678, LOC107816752, LOC107816847, LOC107816918,
LOC107816949, LOC107816965, LOC107817031, LOC107817039, LOC107817117, LOC107817197, LOC107817295, LOC107817463, LOC107817515, LOC107817605, LOC107817663, LOC107817759, LOC107817781, LOC107817789, LOC107817873, LOC107817917, LOC107818095, LOC107818111, LOC107818142, LOC107818150, LOC107818253, LOC107818264, LOC107818274, LOC107818488, LOC107818489,
LOC107818715, LOC107818752, LOC107818859, LOC107818913, LOC107818950, LOC107818983, LOC107819009, LOC107819021, LOC107819025, LOC107819066, LOC107819135, LOC107819136, LOC107819199, LOC107819203, LOC107819291, LOC107819377, LOC107819422, LOC107819487, LOC107819593, LOC107819596, LOC107819597, LOC107819646, LOC107819761, LOC107819784, LOC107819885,
LOC107820094, LOC107820116, LOC107820146, LOC107820262, LOC107820405, LOC107820517, LOC107820549, LOC107820626, LOC107820658, LOC107820861, LOC107820991, LOC107821012, LOC107821027, LOC107821037, LOC107821283, LOC107821288, LOC107821290, LOC107821358, LOC107821406, LOC107821413, LOC107821462, LOC107821710, LOC107821746, LOC107821761, LOC107821772,
LOC107821816, LOC107821979, LOC107822005, LOC107822011, LOC107822024, LOC107822034, LOC107822195, LOC107822221, LOC107822355, LOC107822470, LOC107822550, LOC107822595, LOC107822606, LOC107822616, LOC107822686, LOC107822693, LOC107822755, LOC107822819, LOC107822871, LOC107822980, LOC107823028, LOC107823053, LOC107823076, LOC107823180, LOC107823321,
LOC107823342, LOC107823349, LOC107823376, LOC107823387, LOC107823415, LOC107823422, LOC107823479, LOC107823527, LOC107823596, LOC107823601, LOC107823649, LOC107823717, LOC107823729, LOC107823877, LOC107823942, LOC107823960, LOC107823983, LOC107824095, LOC107824303, LOC107824315, LOC107824328, LOC107824382, LOC107824482, LOC107824500, LOC107824509,
LOC107824527, LOC107824536, LOC107824699, LOC107824767, LOC107824772, LOC107824804, LOC107824880, LOC107824932, LOC107824936, LOC107824938, LOC107825025, LOC107825101, LOC107825117, LOC107825153, LOC107825229, LOC107825352, LOC107825480, LOC107825481, LOC107825532, LOC107825544, LOC107825565, LOC107825567, LOC107825688, LOC107825835, LOC107826002,
LOC107826146, LOC107826161, LOC107826239, LOC107826285, LOC107826393, LOC107826415, LOC107826472, LOC107826542, LOC107826643, LOC107826957, LOC107827068, LOC107827206, LOC107827241, LOC107827369, LOC107827374, LOC107827386, LOC107827408, LOC107827417, LOC107827456, LOC107827471, LOC107827508, LOC107827517, LOC107827544, LOC107827700, LOC107827747,
LOC107827844, LOC107828032, LOC107828099, LOC107828136, LOC107828140, LOC107828151, LOC107828210, LOC107828281, LOC107828381, LOC107828402, LOC107828443, LOC107828510, LOC107828514, LOC107828622, LOC107828640, LOC107828642, LOC107828737, LOC107828754, LOC107828769, LOC107828934, LOC107828954, LOC107828980, LOC107828995, LOC107829052, LOC107829068,
LOC107829081, LOC107829089, LOC107829240, LOC107829356, LOC107829451, LOC107829467, LOC107829479, LOC107829523, LOC107829650, LOC107829667, LOC107829668, LOC107829735, LOC107829914, LOC107829920, LOC107829932, LOC107829964, LOC107829967, LOC107830097, LOC107830114, LOC107830150, LOC107830208, LOC107830270, LOC107830296, LOC107830307, LOC107830321,
LOC107830340, LOC107830346, LOC107830374, LOC107830451, LOC107830477, LOC107830479, LOC107830633, LOC107830638, LOC107830735, LOC107830817, LOC107830997, LOC107831027, LOC107831029, LOC107831077, LOC107831199, LOC107831206, LOC107831237, LOC107831290, LOC107831322, LOC107831363, LOC107831461, LOC107831498, LOC107831604, LOC107831708, LOC107831738,
LOC107831766, LOC107831838, LOC107831921, LOC107831987, LOC107832024, LOC107832033, LOC107832044, LOC107832167, LOC107832181, LOC107832234, LOC107832421, LOC107832489, LOC107832696, LOC107832708, LOC107832751, LOC107832780, LOC107832786, LOC107832790, LOC107832836, LOC107832837, nad2, nad5, orf109c, orf112a, orf142,
orf147, orf166a, orf197, orf197b, rpl16, TRNAE-CUC, TRNAG-GCC, TRNAK-CUU, TRNAK-UUU, TRNAL-AAG, TRNAN-GUU, TRNAS-GCU, TRNAY-GUA
